# Multi-process regulation > calcium-dependent signalling > SnRK2-interacting calcium sensor activities

Organism: Brassica oleracea
Source: MapMan bin assignment (PLAZA 5.0)

Multi-process regulation > calcium-dependent signalling > SnRK2-interacting calcium sensor activities > SCS-clade calcium sensor (1):
BolC7t46770H

Multi-process regulation > calcium-dependent signalling > SnRK2-interacting calcium sensor activities > SCSsister-clade calcium sensor (1):
- BolC9t53466H

Multi-process regulation > calcium-dependent signalling > SnRK2-interacting calcium sensor activities > SRC1-clade calcium sensor (1):
BolC3t15301H

Multi-process regulation > calcium-dependent signalling > SnRK2-interacting calcium sensor activities > SRC2-clade calcium sensor (2):
BolC3t15301H, BolC9t55378H

Identifier: 27.7.3
Parent bin: Multi-process regulation > calcium-dependent signalling
Child terms with annotated genes: Multi-process regulation > calcium-dependent signalling > SnRK2-interacting calcium sensor activities > SCS-clade calcium sensor (1); Multi-process regulation > calcium-dependent signalling > SnRK2-interacting calcium sensor activities > SCSsister-clade calcium sensor (1); Multi-process regulation > calcium-dependent signalling > SnRK2-interacting calcium sensor activities > SRC1-clade calcium sensor (1); Multi-process regulation > calcium-dependent signalling > SnRK2-interacting calcium sensor activities > SRC2-clade calcium sensor (2)
